Organism: Gossypium hirsutum
Source: MapMan bin assignment (PLAZA 5.0)

Genes assigned to this bin (9):
Gohir.D01G220300, Gohir.D05G157800, Gohir.D09G164400, Gohir.A01G230300, Gohir.A05G154800, Gohir.D09G164420, Gohir.A10G037300, Gohir.D10G038101, Gohir.A09G168400

MapMan bin: Cytoskeleton organisation > microfilament network > actin polymerisation > SCAR/WAVE ARP2/3-activating complex > component SCAR
Identifier: 20.2.2.2.4
Parent bin: Cytoskeleton organisation > microfilament network > actin polymerisation > SCAR/WAVE ARP2/3-activating complex
